A KEGG organism pathway
Organism: Pseudothermotoga lettingae (Prokaryotes > Bacteria > Thermotogota > Pseudothermotoga)
Projected from a reference pathway through KEGG orthologs, so not all of it need apply to this organism.

## Reactions
* Phosphatidate => CDP-diacylglycerol. CTP + Phosphatidate <=> Diphosphate + CDP-diacylglycerol (R01799, EC 2.7.7.41). Catalysed by phosphatidate cytidylyltransferase: Tlet_1795.
* 1,2-Diacyl-sn-glycerol => Phosphatidate. ATP + 1,2-Diacyl-sn-glycerol <=> ADP + Phosphatidate (R02240, EC 2.7.1.107). Catalysed by diacylglycerol kinase (ATP): Tlet_0748.
* sn-Glycero-3-phosphocholine => sn-Glycerol 3-phosphate + Choline. sn-Glycero-3-phosphocholine + H2O <=> Choline + sn-Glycerol 3-phosphate (R01030, EC 3.1.4.46). Catalysed by glycerophosphoryl diester phosphodiesterase: Tlet_0538.
* sn-Glycerol 3-phosphate <=> Glycerone phosphate. sn-Glycerol 3-phosphate + NAD+ <=> Glycerone phosphate + NADH + H+ (R00842, EC 1.1.1.94). Catalysed by glycerol-3-phosphate dehydrogenase (NAD(P)+): Tlet_0002.
* 1-Acyl-sn-glycerol 3-phosphate => Phosphatidate. Phosphatidate + CoA <=> 1-Acyl-sn-glycerol 3-phosphate + Acyl-CoA (R02241, EC 2.3.1.51). Catalysed by 1-acyl-sn-glycerol-3-phosphate acyltransferase: Tlet_0327.
* Glycerone phosphate => sn-Glycerol 1-phosphate. sn-Glycerol 1-phosphate + NAD+ <=> Glycerone phosphate + NADH + H+ (R05679, EC 1.1.1.261). Catalysed by glycerol-1-phosphate dehydrogenase [NAD(P)+]: Tlet_1523.
* Glycerone phosphate => sn-Glycerol 1-phosphate. sn-Glycerol 1-phosphate + NADP+ <=> Glycerone phosphate + NADPH + H+ (R05680, EC 1.1.1.261). Catalysed by glycerol-1-phosphate dehydrogenase [NAD(P)+]: Tlet_1523.
* sn-Glycerol 3-phosphate <=> Glycerone phosphate. sn-Glycerol 3-phosphate + NADP+ <=> Glycerone phosphate + NADPH + H+ (R00844, EC 1.1.1.94). Catalysed by glycerol-3-phosphate dehydrogenase (NAD(P)+): Tlet_0002.
* sn-Glycerol 3-phosphate <=> Glycerone phosphate. sn-Glycerol 3-phosphate + FAD <=> Glycerone phosphate + FADH2 (R00848, EC 1.1.5.3). Catalysed by glycerol-3-phosphate dehydrogenase: Tlet_1094, Tlet_1457.
* sn-Glycerol 3-phosphate => 1-Acyl-sn-glycerol 3-phosphate. Acyl phosphate + sn-Glycerol 3-phosphate <=> 1-Acyl-sn-glycerol 3-phosphate + Orthophosphate (R12241, EC 2.3.1.275). Catalysed by acyl phosphate:glycerol-3-phosphate acyltransferase: Tlet_1653.
* sn-Glycero-3-phosphoethanolamine => Ethanolamine + sn-Glycerol 3-phosphate. sn-Glycero-3-phosphoethanolamine + H2O <=> Ethanolamine + sn-Glycerol 3-phosphate (R01470, EC 3.1.4.46). Catalysed by glycerophosphoryl diester phosphodiesterase: Tlet_0538.
* CDP-diacylglycerol => Phosphatidylglycerophosphate. CDP-diacylglycerol + sn-Glycerol 3-phosphate <=> CMP + Phosphatidylglycerophosphate (R01801, EC 2.7.8.5). Catalysed by CDP-diacylglycerol---glycerol-3-phosphate 3-phosphatidyltransferase: Tlet_2042.
* Phosphatidylglycerophosphate => Phosphatidylglycerol. Phosphatidylglycerophosphate + H2O <=> Phosphatidylglycerol + Orthophosphate (R02029, EC 3.1.3.27). Catalysed by phosphatidylglycerophosphatase: Tlet_1597.

Name of this pathway: Glycerophospholipid metabolism - Pseudothermotoga lettingae
KEGG pathway tle00564
Class: Metabolism > Lipid metabolism
